Organism: Zostera marina
Source: MapMan bin assignment (PLAZA 5.0)

Genes assigned to this bin (1):
- Zosma06g01300

MapMan bin: Protein homeostasis > proteolysis > serine-type peptidase activities > chloroplast Clp-type protease complex > adaptor component ClpS
Identifier: 19.4.2.9.6
Parent bin: Protein homeostasis > proteolysis > serine-type peptidase activities > chloroplast Clp-type protease complex
